Protein glycosylation in Botryobasidium botryosum FD-172 SS1

Class: Protein modification. Proteins placed by automatic annotation (unreviewed entries).

Member: dolichyldiphosphatase (EC 3.6.1.43). Genes: BOTBODRAFT_445318 (A0A067N7A8)
  a di-trans,poly-cis-dolichyl diphosphate + H2O = a di-trans,poly-cis-dolichyl phosphate + phosphate + H(+) [RHEA:14385]
Member: methylisocitrate lyase (EC 4.1.3.30); isocitrate lyase (EC 4.1.3.1). Genes: BOTBODRAFT_169527 (A0A067N9R0)
  (2S,3R)-3-hydroxybutane-1,2,3-tricarboxylate = pyruvate + succinate [RHEA:16809]
  D-threo-isocitrate = glyoxylate + succinate [RHEA:13245]
Member: dolichyl-phosphate-mannose--protein mannosyltransferase (EC 2.4.1.109). Genes: BOTBODRAFT_110529 (A0A067MF85)
  a di-trans,poly-cis-dolichyl beta-D-mannosyl phosphate + L-seryl-[protein] = 3-O-(alpha-D-mannosyl)-L-seryl-[protein] + a di-trans,poly-cis-dolichyl phosphate + H(+) [RHEA:17377]
  a di-trans,poly-cis-dolichyl beta-D-mannosyl phosphate + L-threonyl-[protein] = 3-O-(alpha-D-mannosyl)-L-threonyl-[protein] + a di-trans,poly-cis-dolichyl phosphate + H(+) [RHEA:53396]
Member: dolichyl-phosphate beta-D-mannosyltransferase (EC 2.4.1.83). Genes: BOTBODRAFT_29762 (A0A067N1D0)
  a di-trans,poly-cis-dolichyl phosphate + GDP-alpha-D-mannose = a di-trans,poly-cis-dolichyl beta-D-mannosyl phosphate + GDP [RHEA:21184]
Member: dolichyl-diphosphooligosaccharide--protein glycotransferase (EC 2.4.99.18). Genes: BOTBODRAFT_126339 (A0A067MXQ1)
  a di-trans,poly-cis-dolichyl diphosphooligosaccharide + L-asparaginyl-[protein] = N(4)-(oligosaccharide-(1->4)-N-acetyl-beta-D-glucosaminyl-(1->4)-N-acetyl-beta-D-glucosaminyl)-L-asparaginyl-[protein] + a di-trans,poly-cis-dolichyl diphosphate + H(+) [RHEA:22980]
Member: GDP-Man:Man2GlcNAc2-PP-dolichol alpha-1,6-mannosyltransferase (EC 2.4.1.257); GDP-Man:Man1GlcNAc2-PP-dolichol alpha-1,3-mannosyltransferase (EC 2.4.1.132). Genes: BOTBODRAFT_52618 (A0A067MSS7)
  an alpha-D-Man-(1->3)-beta-D-Man-(1->4)-beta-D-GlcNAc-(1->4)-alpha-D-GlcNAc-diphospho-di-trans,poly-cis-dolichol + GDP-alpha-D-mannose = an alpha-D-Man-(1->3)-[alpha-D-Man-(1->6)]-beta-D-Man-(1->4)-beta-D-GlcNAc-(1->4)-alpha-D-GlcNAc-diphospho-di-trans,poly-cis-dolichol + GDP + H(+) [RHEA:29519]
  a beta-D-Man-(1->4)-beta-D-GlcNAc-(1->4)-alpha-D-GlcNAc-diphospho-di-trans,poly-cis-dolichol + GDP-alpha-D-mannose = an alpha-D-Man-(1->3)-beta-D-Man-(1->4)-beta-D-GlcNAc-(1->4)-alpha-D-GlcNAc-diphospho-di-trans,poly-cis-dolichol + GDP + H(+) [RHEA:29515]
Member: GDP-Man:Man3GlcNAc2-PP-dolichol alpha-1,2-mannosyltransferase (EC 2.4.1.131). Genes: BOTBODRAFT_141732 (A0A067N0P4)
  an alpha-D-Man-(1->3)-[alpha-D-Man-(1->6)]-beta-D-Man-(1->4)-beta-D-GlcNAc-(1->4)-alpha-D-GlcNAc-diphospho-di-trans,poly-cis-dolichol + 2 GDP-alpha-D-mannose = an alpha-D-Man-(1->2)-alpha-D-Man-(1->2)-alpha-D-Man-(1->3)-[alpha-D-Man-(1->6)]-beta-D-Man-(1->4)-beta-D-GlcNAc-(1->4)-alpha-D-GlcNAc-diphospho-di-trans,poly-cis-dolichol + 2 GDP + 2 H(+) [RHEA:29523]
Member: dolichyl-P-Man:Man5GlcNAc2-PP-dolichol alpha-1,3-mannosyltransferase (EC 2.4.1.258). Genes: BOTBODRAFT_54112 (A0A067MNQ8)
  an alpha-D-Man-(1->2)-alpha-D-Man-(1->2)-alpha-D-Man-(1->3)-[alpha-D-Man-(1->6)]-beta-D-Man-(1->4)-beta-D-GlcNAc-(1->4)-alpha-D-GlcNAc-diphospho-di-trans,poly-cis-dolichol + a di-trans,poly-cis-dolichyl beta-D-mannosyl phosphate = an alpha-D-Man-(1->2)-alpha-D-Man-(1->2)-alpha-D-Man-(1->3)-[alpha-D-Man-(1->3)-alpha-D-Man-(1->6)]-beta-D-Man-(1->4)-beta-D-GlcNAc-(1->4)-alpha-D-GlcNAc-diphospho-di-trans,poly-cis-dolichol + a di-trans,poly-cis-dolichyl phosphate + H(+) [RHEA:29527]
Member: dolichyl-P-Man:Man7GlcNAc2-PP-dolichol alpha-1,6-mannosyltransferase (EC 2.4.1.260). Genes: BOTBODRAFT_37718 (A0A067M1Y5)
  an alpha-D-Man-(1->2)-alpha-D-Man-(1->2)-alpha-D-Man-(1->3)-[alpha-D-Man-(1->2)-alpha-D-Man-(1->3)-alpha-D-Man-(1->6)]-beta-D-Man-(1->4)-beta-D-GlcNAc-(1->4)-alpha-D-GlcNAc-diphospho-di-trans,poly-cis-dolichol + a di-trans,poly-cis-dolichyl beta-D-mannosyl phosphate = an alpha-D-Man-(1->2)-alpha-D-Man-(1->2)-alpha-D-Man-(1->3)-[alpha-D-Man-(1->2)-alpha-D-Man-(1->3)-[alpha-D-Man-(1->6)]-alpha-D-Man-(1->6)]-beta-D-Man-(1->4)-beta-D-GlcNAc-(1->4)-alpha-D-GlcNAc-diphospho-di-trans,poly-cis-dolichol + a di-trans,poly-cis-dolichyl phosphate + H(+) [RHEA:29535]
Member: dolichyl-P-Glc:Glc1Man9GlcNAc2-PP-dolichol alpha-1,3-glucosyltransferase (EC 2.4.1.265). Genes: BOTBODRAFT_27076 (A0A067N284)
  an alpha-D-Glc-(1->3)-alpha-D-Man-(1->2)-alpha-D-Man-(1->2)-alpha-D-Man-(1->3)-[alpha-D-Man-(1->2)-alpha-D-Man-(1->3)-[alpha-D-Man-(1->2)-alpha-D-Man-(1->6)]-alpha-D-Man-(1->6)]-beta-D-Man-(1->4)-beta-D-GlcNAc-(1->4)-alpha-D-GlcNAc-diphospho-di-trans,poly-cis-dolichol + a di-trans,poly-cis-dolichyl beta-D-glucosyl phosphate = an alpha-D-Glc-(1->3)-alpha-D-Glc-(1->3)-alpha-D-Man-(1->2)-alpha-D-Man-(1->2)-alpha-D-Man-(1->3)-[alpha-D-Man-(1->2)-alpha-D-Man-(1->3)-[alpha-D-Man-(1->2)-alpha-D-Man-(1->6)]-alpha-D-Man-(1->6)]-beta-D-Man-(1->4)-beta-D-GlcNAc-(1->4)-alpha-D-GlcNAc-diphospho-di-trans,poly-cis-dolichol + a di-trans,poly-cis-dolichyl phosphate + H(+) [RHEA:31307]
Member: ditrans,polycis-polyprenyl diphosphate synthase [(2E,6E)-farnesyl diphosphate specific] (EC 2.5.1.87). Genes: BOTBODRAFT_30642 (A0A067MME7)
  n isopentenyl diphosphate + (2E,6E)-farnesyl diphosphate = a di-trans,poly-cis-polyprenyl diphosphate + n diphosphate [RHEA:53008]
Member: dolichyl-phosphate-mannose--protein mannosyltransferase (EC 2.4.1.109). Genes: BOTBODRAFT_121881 (A0A067M2L4), BOTBODRAFT_107115 (A0A067MKD9)
  a di-trans,poly-cis-dolichyl beta-D-mannosyl phosphate + L-threonyl-[protein] = 3-O-(alpha-D-mannosyl)-L-threonyl-[protein] + a di-trans,poly-cis-dolichyl phosphate + H(+) [RHEA:53396]
  a di-trans,poly-cis-dolichyl beta-D-mannosyl phosphate + L-seryl-[protein] = 3-O-(alpha-D-mannosyl)-L-seryl-[protein] + a di-trans,poly-cis-dolichyl phosphate + H(+) [RHEA:17377]
Other members. Genes: BOTBODRAFT_120242 (A0A067LY69), BOTBODRAFT_588503 (A0A067M7T5), BOTBODRAFT_109710 (A0A067MG17), BOTBODRAFT_54718 (A0A067ML38), BOTBODRAFT_160644 (A0A067MND0), BOTBODRAFT_154498 (A0A067MSH0), BOTBODRAFT_32001 (A0A067MT08), BOTBODRAFT_108134 (A0A067MVJ4), BOTBODRAFT_157980 (A0A067MVT4)
